Organism: Mucilaginibacter pallidiroseus. Proteins placed by automatic annotation (unreviewed entries).

Member: N-acetylmuramic acid 6-phosphate etherase (EC 4.2.1.126). Genes: murQ (FPZ43_18745, A0A563TXF6)
  N-acetyl-D-muramate 6-phosphate + H2O = N-acetyl-D-glucosamine 6-phosphate + (R)-lactate [RHEA:26410]

Pathway: N-acetylmuramate degradation (amino-sugar metabolism) in Mucilaginibacter pallidiroseus.
